A KEGG organism pathway
Organism: Podospora pseudoanserina (Eukaryotes > Fungi > Ascomycetes > Sordariomycetes)
The steps and any description are KEGG's general ones. This genome's genes are matched to them by orthology.

[Reaction sequence 1]
(1) 2-Oxoglutarate + Acetyl-CoA => (R)-2-Hydroxybutane-1,2,4-tricarboxylate. Acetyl-CoA + H2O + 2-Oxoglutarate <=> (R)-2-Hydroxybutane-1,2,4-tricarboxylate + CoA (R00271, EC 2.3.3.14). Catalysed by homocitrate synthase: LYS21 (QC764_404040).
(2) (R)-2-Hydroxybutane-1,2,4-tricarboxylate <=> (Z)-But-1-ene-1,2,4-tricarboxylate. (R)-2-Hydroxybutane-1,2,4-tricarboxylate <=> (Z)-But-1-ene-1,2,4-tricarboxylate + H2O (R03444, EC 4.2.1.-). Catalysed by homoaconitase: ACO2 (QC764_212390).
(3) (Z)-But-1-ene-1,2,4-tricarboxylate <=> Homoisocitrate. Homoisocitrate <=> (Z)-But-1-ene-1,2,4-tricarboxylate + H2O (R04371, EC 4.2.1.36). Catalysed by homoaconitate hydratase: LYS4 (QC764_206510).
(4) Homoisocitrate <=> 2-Oxoadipate. Homoisocitrate + NAD+ <=> 2-Oxoadipate + CO2 + NADH + H+ (R01934, EC 1.1.1.87). Catalysed by homoisocitrate dehydrogenase: LYS12 (QC764_106340).
(5) 2-Oxoadipate <=> L-2-Aminoadipate. L-2-Aminoadipate + 2-Oxoglutarate <=> 2-Oxoadipate + L-Glutamate (R01939, EC 2.6.1.39). Catalysed by aromatic amino acid aminotransferase I / 2-aminoadipate transaminase: ARO8_2 (QC764_109500).
(6) L-2-Aminoadipate => L-2-Aminoadipate adenylate. L-2-Aminoadipate + ATP <=> L-2-Aminoadipate adenylate + Diphosphate (R03098, EC 1.2.1.95). Catalysed by L-2-aminoadipate reductase: LYS2 (QC764_105110).
(7) L-2-Aminoadipate adenylate => alpha-Aminoadipoyl-S-acyl enzyme. L-2-Aminoadipate adenylate + Holo-Lys2 <=> alpha-Aminoadipoyl-S-acyl enzyme + AMP (R04863, EC 1.2.1.95). Catalysed by L-2-aminoadipate reductase: LYS2.
(8) alpha-Aminoadipoyl-S-acyl enzyme => L-2-Aminoadipate 6-semialdehyde. alpha-Aminoadipoyl-S-acyl enzyme + NADPH + H+ <=> L-2-Aminoadipate 6-semialdehyde + Holo-Lys2 + NADP+ (R04390, EC 1.2.1.95). Catalysed by L-2-aminoadipate reductase: LYS2.
(9) L-2-Aminoadipate 6-semialdehyde <=> N6-(L-1,3-Dicarboxypropyl)-L-lysine. N6-(L-1,3-Dicarboxypropyl)-L-lysine + NADP+ + H2O <=> L-Glutamate + L-2-Aminoadipate 6-semialdehyde + NADPH + H+ (R02315, EC 1.5.1.10). Catalysed by saccharopine dehydrogenase (NADP+, L-glutamate forming): LYS9 (QC764_203550).
(10) N6-(L-1,3-Dicarboxypropyl)-L-lysine <=> L-Lysine. N6-(L-1,3-Dicarboxypropyl)-L-lysine + NAD+ + H2O <=> L-Lysine + 2-Oxoglutarate + NADH + H+ (R00715, EC 1.5.1.7). Catalysed by saccharopine dehydrogenase (NAD+, L-lysine forming): LYS1 (QC764_110980).

[Further reactions]
* L-Aspartate => 4-Phospho-L-aspartate. ATP + L-Aspartate <=> ADP + 4-Phospho-L-aspartate (R00480, EC 2.7.2.4). Catalysed by aspartate kinase: QC764_209650.
* 4-Phospho-L-aspartate => L-Aspartate 4-semialdehyde. L-Aspartate 4-semialdehyde + Orthophosphate + NADP+ <=> 4-Phospho-L-aspartate + NADPH + H+ (R02291, EC 1.2.1.11). Catalysed by aspartate-semialdehyde dehydrogenase: HOM2 (QC764_114990).
* L-Homoserine <=> L-Aspartate 4-semialdehyde. L-Homoserine + NAD+ <=> L-Aspartate 4-semialdehyde + NADH + H+ (R01773, EC 1.1.1.3). Catalysed by homoserine dehydrogenase: HOM6 (QC764_408260).
* L-Homoserine <=> L-Aspartate 4-semialdehyde. L-Homoserine + NADP+ <=> L-Aspartate 4-semialdehyde + NADPH + H+ (R01775, EC 1.1.1.3). Catalysed by homoserine dehydrogenase: HOM6.

This pathway is Lysine biosynthesis - Podospora pseudoanserina.
KEGG pathway ppsa00300
Class: Metabolism > Amino acid metabolism

[Modules complete in this genome]
* Lysine biosynthesis, AAA pathway, 2-oxoglutarate => 2-aminoadipate => lysine (M00030)
* Lysine biosynthesis, 2-oxoglutarate => 2-oxoadipate (M00433)
